Organism: Bos taurus
Source: TargetScanHuman 8.0
Method: default predictions from seed matches in 3' UTRs; a lower score predicts stronger repression; sites lie in this species' sequence aligned to the human 3' UTR, and genes are matched by the human symbol

Cumulative weighted context++ score -0.4 or lower (14):
- SOX30 (SRY-box transcription factor 30)
- FAM53C (family with sequence similarity 53 member C)
- DDX49 (DEAD-box helicase 49)
- KDM6B (lysine demethylase 6B)
- PKDCC (protein kinase domain containing, cytoplasmic)
- CD200R1L (CD200 receptor 1 like)
- GINS1 (GINS complex subunit 1)
- ID4 (inhibitor of DNA binding 4)
- LOC107131749 (butyrophilin subfamily 2 member A2)
- MDM4 (MDM4 regulator of p53)
- EPC1 (enhancer of polycomb homolog 1)
- VSIG8 (V-set and immunoglobulin domain containing 8)
- TCTE1 (t-complex-associated-testis-expressed 1)
- OSER1 (oxidative stress responsive serine rich 1)

Score from -0.4 to -0.2 (60):
- AFP (alpha fetoprotein)
- AKIRIN1 (akirin 1)
- AP2M1 (adaptor related protein complex 2 subunit mu 1)
- BCL2L1 (BCL2 like 1)
- C10orf35
- C6orf89
- CAVIN1 (caveolae associated protein 1)
- CTBP2 (C-terminal binding protein 2)
- DDX50 (DExD-box helicase 50)
- DMRTA2 (DMRT like family A2)
- DUSP10 (dual specificity phosphatase 10)
- DUSP16 (dual specificity phosphatase 16)
- EDA (ectodysplasin A)
- EP300 (E1A binding protein p300)
- ETS1 (ETS proto-oncogene 1, transcription factor)
- FGF10 (fibroblast growth factor 10)
- FUT8 (fucosyltransferase 8)
- GAL3ST4 (galactose-3-O-sulfotransferase 4)
- GPCPD1 (glycerophosphocholine phosphodiesterase 1)
- GXYLT1 (glucoside xylosyltransferase 1)
- HMGCR (3-hydroxy-3-methylglutaryl-CoA reductase)
- KIRREL3 (kirre like nephrin family adhesion molecule 3)
- KLF16 (KLF transcription factor 16)
- LRP8 (LDL receptor related protein 8)
- LRRC57 (leucine rich repeat containing 57)
- MRM1 (mitochondrial rRNA methyltransferase 1)
- MSANTD3 (Myb/SANT DNA binding domain containing 3)
- MSI1 (musashi RNA binding protein 1)
- MTDH (metadherin)
- NBEA (neurobeachin)
- NCOA7 (nuclear receptor coactivator 7)
- NKX2-2 (NK2 homeobox 2)
- NRF1 (nuclear respiratory factor 1)
- NRXN3 (neurexin 3)
- OST4 (oligosaccharyltransferase complex subunit 4, non-catalytic)
- P4HA2 (prolyl 4-hydroxylase subunit alpha 2)
- PGRMC2 (progesterone receptor membrane component 2)
- PIWIL2 (piwi like RNA-mediated gene silencing 2)
- PLCL1 (phospholipase C like 1 (inactive))
- PTPRN2 (protein tyrosine phosphatase receptor type N2)
- RASSF4 (Ras association domain family member 4)
- RPS9 (ribosomal protein S9)
- SAMD4A (sterile alpha motif domain containing 4A)
- SH2B1 (SH2B adaptor protein 1)
- SLC30A6 (solute carrier family 30 member 6)
- SPOCK2 (SPARC (osteonectin), cwcv and kazal like domains proteoglycan 2)
- STAT5B (signal transducer and activator of transcription 5B)
- TASOR (transcription activation suppressor)
- TBR1 (T-box brain transcription factor 1)
- TSPAN3 (tetraspanin 3)
- UBE2D2 (ubiquitin conjugating enzyme E2 D2)
- UQCC1 (ubiquinol-cytochrome c reductase complex assembly factor 1)
- USP13 (ubiquitin specific peptidase 13)
- VAX2 (ventral anterior homeobox 2)
- WBP1L (WW domain binding protein 1 like)
- WT1 (WT1 transcription factor)
- YARS2 (tyrosyl-tRNA synthetase 2)
- ZBTB26 (zinc finger and BTB domain containing 26)
- ZIC4 (Zic family member 4)
- ZNF398 (zinc finger protein 398)

Score weaker than -0.2, or not scored (199):
RFFL, PPP1R10, PCDH17, LRRC4, NUCKS1, CELF1, OTUD4, RAB3C, UBE2L3, ARHGEF4, INO80, HOXD9, NDEL1, KDM2A, BSN, ITGB8, ITPRIPL2, RAD51L3-RFFL, TCF12, ZDHHC9, ARMCX3, RFX3, KMT2D, OLFML2A, LOC536229,
YIPF2, SGMS2, HIP1, INHBA, FAF1, FLNC, PPP2R5E, SEC31B, BMPR2, LIMD1, MINK1, CSF1, CAMKK2, LYN, SETD7, PCIF1, METTL21A, NDUFA11, FRMD4A, ARFGAP2, FOSB, ZBTB4, LRRC34, AFF1, GMEB1,
SARM1, PSME3IP1, DGCR2, IFFO2, SLC16A1, UBE2G1, CCDC74A, TMEM98, SORBS1, AGFG1, LRRC15, NPEPPS, FHDC1, DNM1, MAGIX, DNAJB14, CEBPG, ZZZ3, PAK1, ANKRD52, RSBN1, TANC2, ZBTB5, PDE4D, MAP3K9,
RPS6KA1, DUSP6, MORC2, MEX3A, RBM20, VKORC1L1, DNAJC6, KIAA1161, WDR5B, STRN, NSD1, CYP26B1, GLG1, APBB2, BTBD7, CAMK2N1, KLF7, RPRD1A, TBX18, CSK, TACC1, VPS4A, RNF217, TMEM106B, MTMR3,
EHF, ZFR, ABRAXAS2, MMS19, DLGAP4, HECTD3, CNNM2, GPR75, FBXL20, DNAL1, HUNK, ZNF280C, TMEM179, CBX5, FBXL3, EEA1, KMT5B, CLEC7A, JCAD, SH2D4B, AAK1, NRIP3, PAX5, OPHN1, C12orf68,
DDX3X, MLLT6, FAHD2A, KNTC1, NEO1, RRM1, KCNE4, FAM222A, RASSF1, RASA1, MBNL3, PMF1-BGLAP, AAMP, NEURL1B, CCDC171, HDDC2, FZD5, BHLHE41, EDNRA, PDE3B, FRA10AC1, GSPT1, SYDE1, THAP1, SV2A,
FOSL2, CUX2, BMP2K, RCC2, SERPINE1, CFL2, KLHL18, TFEB, RGP1, ATXN1L, RASAL2, KLHL24, SPRED3, BEND4, KPNA4, TRMT2A, GLIS2, FIGN, GPC4, LDAH, METTL8, PRKAA2, ZFP69B, ZNF226, IPO5,
RAP2B, ISL2, DYRK2, ZNF641, CHRM3, GRIN1, CACNA1C, KCMF1, FRMD3, DCX, KMT2A, HARS1, TGOLN2, ANKRD17, TIA1, WTIP, TFDP2, ABI2, SNCB, ZNF652, HYCC2, MED13, FAR1, C3orf18

microRNA family: miR-342 (seed CUCACAC)
Members: bta-miR-342 UCUCACACAGAAAUCGCACCCAUCU
